Organism: Thermoanaerobacter brockii subsp. finnii Ako-1. Proteins placed by automatic annotation (unreviewed entries).

Sub-pathway: 2-amino-4-hydroxy-6-hydroxymethyl-7,8-dihydropteridine diphosphate from 7,8-dihydroneopterin triphosphate
Step 4 of 4: 2-amino-4-hydroxy-6-hydroxymethyldihydropteridine diphosphokinase (EC 2.7.6.3). Genes: Thebr_0331 (E8UUL0)
  6-hydroxymethyl-7,8-dihydropterin + ATP = (7,8-dihydropterin-6-yl)methyl diphosphate + AMP + H(+) [RHEA:11412]

Sub-pathway: 7,8-dihydrofolate from 2-amino-4-hydroxy-6-hydroxymethyl-7,8-dihydropteridine diphosphate and 4-aminobenzoate
Step 1 of 2: dihydropteroate synthase (EC 2.5.1.15). Genes: Thebr_0330 (E8UUK9)
  (7,8-dihydropterin-6-yl)methyl diphosphate + 4-aminobenzoate = 7,8-dihydropteroate + diphosphate [RHEA:19949]

Pathway: tetrahydrofolate biosynthesis (cofactor biosynthesis) in Thermoanaerobacter brockii subsp. finnii Ako-1.
